Biotin biosynthesis in Flagellimonas alvinocaridis

Class: Cofactor biosynthesis. Proteins placed by automatic annotation (unreviewed entries).

Sub-pathway: 7,8-diaminononanoate from 8-amino-7-oxononanoate (SAM route)
Step 1 of 1: adenosylmethionine--8-amino-7-oxononanoate transaminase (EC 2.6.1.62). Genes: bioA (EZV76_04160, A0A4S8RSN6)
  (8S)-8-amino-7-oxononanoate + S-adenosyl-L-methionine = S-adenosyl-4-methylsulfanyl-2-oxobutanoate + (7R,8S)-7,8-diammoniononanoate [RHEA:16861]

Sub-pathway: biotin from 7,8-diaminononanoate
Step 1 of 2: dethiobiotin synthase (EC 6.3.3.3). Genes: bioD (EZV76_04150, A0A4V4HXP1)
  (7R,8S)-7,8-diammoniononanoate + CO2 + ATP = (4R,5S)-dethiobiotin + ADP + phosphate + 3 H(+) [RHEA:15805]
Step 2 of 2: biotin synthase (EC 2.8.1.6). Genes: bioB (EZV76_04170, A0A4S8RTA0)
  (4R,5S)-dethiobiotin + (sulfur carrier)-SH + 2 reduced [2Fe-2S]-[ferredoxin] + 2 S-adenosyl-L-methionine = (sulfur carrier)-H + biotin + 2 5'-deoxyadenosine + 2 L-methionine + 2 oxidized [2Fe-2S]-[ferredoxin] [RHEA:22060]
